Organism: Olea europaea
Source: MapMan bin assignment (PLAZA 5.0)

Component E1 heterodimer (5):
Oeu044531.1, Oeu012410.1, Oeu061114.2, Oeu030647.1, Oeu015867.1

Component E2 (4):
Oeu004350.1, Oeu017877.2, Oeu027299.1, Oeu039599.3

Dihydrolipoamide component E3 (3):
Oeu014218.2 Oeu033618.1 Oeu052153.1

Regulation (2):
Oeu022704.1, Oeu037626.1

MapMan bin: Cellular respiration > pyruvate oxidation > mitochondrial pyruvate dehydrogenase complex
Identifier: 2.2.1
Parent bin: Cellular respiration > pyruvate oxidation
Child terms with annotated genes: Cellular respiration > pyruvate oxidation > mitochondrial pyruvate dehydrogenase complex > component E1 heterodimer (5); Cellular respiration > pyruvate oxidation > mitochondrial pyruvate dehydrogenase complex > component E2 (4); Cellular respiration > pyruvate oxidation > mitochondrial pyruvate dehydrogenase complex > dihydrolipoamide dehydrogenase component E3 (3); Cellular respiration > pyruvate oxidation > mitochondrial pyruvate dehydrogenase complex > regulation (2)
